EMBL GEMs Nonomuraea candida NRRL B 24552: Membrane bioenergetics
Organism: Nonomuraea candida NRRL B 24552
4 reactions and 6 genes.
The model file names no subsystems; reactions are grouped by the subsystem or pathway that their identifiers have in BiGG, VMH, KEGG or MetaCyc, so a group may be only a fragment of its pathway.

- FMN + H+ + NADPH → NADP+ + Flavin mononucleotide reduced in the cytosol. FMN reductase  NADPH dependent, no gene assigned.
- 2 H+ [cytosol] + 0.5 O2 [cytosol] + Menaquinol 7 [cytosol] → H2O [cytosol] + 2 H+ [extracellular space] + Menaquinone 7 [cytosol]. Menaquinol oxidase  71 protons, encoded by WP_043623944.1 and WP_043639278.1.
- H+ + NADH + Menaquinone 7 → NAD+ + Menaquinol 7 in the cytosol. NADH dehydrogenase  Menaquinone 7  no proton, encoded by WP_043628748.1 or WP_043630234.1.
- 2 H+ [cytosol] + Nitrate [cytosol] + Menaquinol 7 [cytosol] → H2O [cytosol] + Nitrite [cytosol] + 2 H+ [extracellular space] + Menaquinone 7 [cytosol]. Nitrate reductase, encoded by WP_043614369.1 and WP_043614372.1.

Genes: WP_043623944.1, WP_043639278.1, WP_043628748.1, WP_043630234.1, WP_043614369.1, WP_043614372.1